L-alanine degradation via transaminase pathway in Zostera marina

Class: Amino-acid degradation. Proteins placed by automatic annotation (unreviewed entries).

Sub-pathway: pyruvate from L-alanine
Step 1 of 1: glycine transaminase (EC 2.6.1.4); alanine--glyoxylate transaminase (EC 2.6.1.44). Genes: ZOSMA_122G00390 (A0A0K9Q0G1)
  glycine + 2-oxoglutarate = glyoxylate + L-glutamate [RHEA:14089]
  glyoxylate + L-alanine = glycine + pyruvate [RHEA:24248]
Step 1 of 1: alanine transaminase (EC 2.6.1.2). Genes: ZOSMA_310G00190 (A0A0K9P9S2), ZOSMA_189G00150 (A0A0K9PQ15)
  L-alanine + 2-oxoglutarate = pyruvate + L-glutamate [RHEA:19453]
Step 1 of 1: alanine--glyoxylate transaminase (EC 2.6.1.44); glycine transaminase (EC 2.6.1.4). Genes: ZOSMA_93G00020 (A0A0K9NIT1)
  glyoxylate + L-alanine = glycine + pyruvate [RHEA:24248]
  glycine + 2-oxoglutarate = glyoxylate + L-glutamate [RHEA:14089]

Not placed at a step:
Other members. Genes: ZOSMA_121G00620 (A0A0K9Q0N5)
